glycogen biosynthesis I (from ADP-D-Glucose) in Hapterophycus canaliculatus
Subsystem of phaeogem Hapterophycus canaliculatus MALE, a genome-scale metabolic model of Hapterophycus canaliculatus. It holds 3 reactions and 22 genes.

1. phosphoglucomutase (PHOSPHOGLUCMUT-RXN)
   α-D-glucopyranose 1-phosphate ⇌ D-glucopyranose 6-phosphate  (cytosol)
   Genes: (H_canaliculatus_M_contigs22908_1_1) or (H_canaliculatus_M_contigs32088_1_1 and H_canaliculatus_M_contigs57639_1_1 and H_canaliculatus_M_contigs40547_1_1 and H_canaliculatus_M_contigs14832_1_1) or (H_canaliculatus_M_contigs60027_2_1) or (H_canaliculatus_M_contigs11889_1_3 and H_canaliculatus_M_contigs4867_1_1 and H_canaliculatus_M_contigs6718_1_2) or (H_canaliculatus_M_contigs32088_1_1) or (H_canaliculatus_M_contigs11889_1_3 and H_canaliculatus_M_contigs6718_1_2) or (H_canaliculatus_M_contigs6718_1_2) or (H_canaliculatus_M_contigs25646_1_2) or (H_canaliculatus_M_contigs10701_1_2) or (H_canaliculatus_M_contigs11889_1_3) or (H_canaliculatus_M_contigs50115_1_1) or (H_canaliculatus_M_contigs32088_1_1 and H_canaliculatus_M_contigs14832_1_1) or (H_canaliculatus_M_contigs25420_1_1 and H_canaliculatus_M_contigs60027_2_1) or (H_canaliculatus_M_contigs22908_1_1 and H_canaliculatus_M_contigs44570_2_1 and H_canaliculatus_M_contigs9339_1_2) or (H_canaliculatus_M_contigs40547_1_1) or (H_canaliculatus_M_contigs3639_1_1) or (H_canaliculatus_M_contigs41505_1_1 and H_canaliculatus_M_contigs10701_1_2) or (H_canaliculatus_M_contigs14832_1_1) or (H_canaliculatus_M_contigs70353_1_1) or (H_canaliculatus_M_contigs4867_1_1) or (H_canaliculatus_M_contigs41505_1_1) or (H_canaliculatus_M_contigs57639_1_1)

2. (1->4)-alpha-D-glucan:(1->4)-alpha-D-glucan 6-alpha-D-[(1->4)-alpha-D-glucano]-transferase (GLYCOGEN-BRANCH-RXN)
   a (1→4)-α-D-glucan → a glycogen  (cytosol)
   Genes: H_canaliculatus_M_contigs8933_1_1 and H_canaliculatus_M_contigs8933_2_1 and H_canaliculatus_M_contigs7801_1_1

3. ADP-glucose:1,4-alpha-D-glucan 4-alpha-D-glucosyltransferase (GLYCOGENSYN-RXN)
   ADP-α-D-glucose + a (1→4)-α-D-glucan ⇌ ADP + a (1→4)-α-D-glucan  (cytosol)
   Genes: H_canaliculatus_M_contigs23649_1_1